Organism: Parvularcula dongshanensis. Proteins placed by automatic annotation (unreviewed entries).

Sub-pathway: chorismate from D-erythrose 4-phosphate and phosphoenolpyruvate
Step 2 of 7: 3-dehydroquinate synthase (EC 4.2.3.4). Genes: aroB (GGQ59_001879, A0A840I576)
  7-phospho-2-dehydro-3-deoxy-D-arabino-heptonate = 3-dehydroquinate + phosphate [RHEA:21968]
Step 3 of 7: 3-dehydroquinate dehydratase (EC 4.2.1.10). Genes: aroQ (GGQ59_002399, A0A840I6W7)
  3-dehydroquinate = 3-dehydroshikimate + H2O [RHEA:21096]
Step 4 of 7: shikimate dehydrogenase (NADP(+)) (EC 1.1.1.25). Genes: aroE (GGQ59_000539, A0A840HZN5)
  shikimate + NADP(+) = 3-dehydroshikimate + NADPH + H(+) [RHEA:17737]
Step 5 of 7: shikimate kinase (EC 2.7.1.71). Genes: aroK (GGQ59_001878, A0A840I4Z5)
  shikimate + ATP = 3-phosphoshikimate + ADP + H(+) [RHEA:13121]
Step 6 of 7: 3-phosphoshikimate 1-carboxyvinyltransferase (EC 2.5.1.19). Genes: aroA (GGQ59_002599, A0A840I6W1)
  3-phosphoshikimate + phosphoenolpyruvate = 5-O-(1-carboxyvinyl)-3-phosphoshikimate + phosphate [RHEA:21256]
Step 7 of 7: chorismate synthase (EC 4.2.3.5). Genes: aroC (GGQ59_002281, A0A840I6X2)
  5-O-(1-carboxyvinyl)-3-phosphoshikimate = chorismate + phosphate [RHEA:21020]

Pathway: chorismate biosynthesis (metabolic intermediate biosynthesis) in Parvularcula dongshanensis.
